Organism: Dickeya fangzhongdai. Proteins placed by automatic annotation (unreviewed entries).

Sub-pathway: L-threonine from L-aspartate
Step 1 of 5: aspartate kinase (EC 2.7.2.4). Genes: CVE23_19975 (A0A2K8QRB4)
  L-aspartate + ATP = 4-phospho-L-aspartate + ADP [RHEA:23776]
Step 1 of 5: aspartate kinase (EC 2.7.2.4); homoserine dehydrogenase (EC 1.1.1.3). Genes: CVE23_19265 (A0A2K8QQZ9), metL (CVE23_21235, A0A2K8QS14)
  L-aspartate + ATP = 4-phospho-L-aspartate + ADP [RHEA:23776]
  L-homoserine + NAD(+) = L-aspartate 4-semialdehyde + NADH + H(+) [RHEA:15757]
  L-homoserine + NADP(+) = L-aspartate 4-semialdehyde + NADPH + H(+) [RHEA:15761]
Step 2 of 5: aspartate-semialdehyde dehydrogenase (EC 1.2.1.11). Genes: asd (CVE23_20735, A0A2K8QSX0)
  L-aspartate 4-semialdehyde + phosphate + NADP(+) = 4-phospho-L-aspartate + NADPH + H(+) [RHEA:24284]
Step 4 of 5: homoserine kinase (EC 2.7.1.39). Genes: thrB (CVE23_19260, A0A2K8QT25)
  L-homoserine + ATP = O-phospho-L-homoserine + ADP + H(+) [RHEA:13985]
Step 5 of 5: threonine synthase (EC 4.2.3.1). Genes: CVE23_19255 (A0A2K8QQX3)
  O-phospho-L-homoserine + H2O = L-threonine + phosphate [RHEA:10840]

Pathway: L-threonine biosynthesis (amino-acid biosynthesis) in Dickeya fangzhongdai.
